One subsystem of Gut microbiome atlas model msp_1375, a genome-scale metabolic model of unclassified Dialister (metagenomic species pangenome msp_1375): 14 reactions.
The model file names no subsystems; reactions are grouped by the subsystem or pathway that their identifiers have in BiGG, VMH, KEGG or MetaCyc, so a group may be only a fragment of its pathway.

1. ATP:D-ribose 5-phosphotransferase, EC 2.7.1.15
   ATP + D-Ribose -> ADP + ribose-5-phosphate  (cytosol)

2. ATP:D-ribose-5-phosphate pyrophosphotransferase, EC 2.7.6.1
   ATP + ribose-5-phosphate -> AMP + PRPP  (cytosol)

3. D-Ribose-5-phosphate ketol-isomerase, EC 5.3.1.6
   ribose-5-phosphate <-> D-Ribulose5-phosphate  (cytosol)

4. D-Ribulose-5-phosphate 3-epimerase, EC 5.1.3.1
   D-Ribulose5-phosphate <-> D-Xylulose5-phosphate  (cytosol)

5. D-Ribose 1,5-phosphomutase, EC 5.4.2.2, 5.4.2.7
   Ribose 1-phosphate <-> ribose-5-phosphate  (cytosol)

6. 2-Deoxy-D-ribose-5-phosphate acetaldehyde-lyase, EC 4.1.2.4
   deoxyribose-5-phosphate <-> Acetaldehyde + Glyceraldehyde3-phosphate  (cytosol)

7. Sedoheptulose-7-phosphate:D-glyceraldehyde-3-phosphate, EC 2.2.1.1
   Glyceraldehyde3-phosphate + Sedoheptulose7-phosphate -> ribose-5-phosphate + D-Xylulose5-phosphate  (cytosol)

8. Sedoheptulose-7-phosphate:D-glyceraldehyde-3-phosphate, EC 2.2.1.2
   Glyceraldehyde3-phosphate + Sedoheptulose7-phosphate <-> D-fructose-6-phosphate + D-Erythrose4-phosphate  (cytosol)

9. beta-D-Glucose:NAD+ 1-oxoreductase, EC 1.1.1.47
   NAD + beta-D-Glucose <-> NADH + H+ + Gluconolactone  (cytosol)

10. beta-D-Glucose:NADP+ 1-oxoreductase, EC 1.1.1.47
   NADP + beta-D-Glucose <-> NADPH + H+ + Gluconolactone  (cytosol)

11. ATP:2-dehydro-3-deoxy-D-gluconate 6-phosphotransferase, EC 2.7.1.45
   ATP + 2-keto-3-deoxygluconate -> ADP + 2-Keto-3-deoxy-6-phosphogluconate  (cytosol)

12. 6-Phospho-2-dehydro-D-gluconate:NAD+ 2-oxidoreductase, EC 1.1.1.43
   NADH + H+ + 6-Phospho-2-dehydro-D-gluconate -> NAD + 6-Phospho-D-gluconate  (cytosol)

13. 6-phospho-D-gluconate:NADP+ 2-oxidoreductase, EC 1.1.1.43
   NADPH + H+ + 6-Phospho-2-dehydro-D-gluconate -> NADP + 6-Phospho-D-gluconate  (cytosol)

14. Deoxyribokinase, EC 2.7.1.15
   ADP + deoxyribose-5-phosphate <-> ATP + Thyminose  (cytosol)

Subsystem: Pentose phosphate pathway